Pyruvate fermentation to lactate in Anaerococcus obesiensis

Class: Fermentation. Proteins placed by automatic annotation (unreviewed entries).

Sub-pathway: (S)-lactate from pyruvate
Step 1 of 1: L-lactate dehydrogenase (EC 1.1.1.27). Genes: ldh (I6H46_09085, A0A7T7UTQ8), ldh (I6H46_08950, A0A7T7ZVD2)
  (S)-lactate + NAD(+) = pyruvate + NADH + H(+) [RHEA:23444]
